Organism: Homo sapiens
Evidence: text mining, prediction, high-throughput screens or automatic expansion of pathway diagrams; not curated as such by hand

Text-mined or predicted regulation:
- CEBPG (CCAAT/enhancer-binding protein gamma) induces transcription of [this gene product] [ExTRI; PMID 12949251, 8756629, 9192779]
- CEBPE (CCAAT/enhancer-binding protein epsilon) induces transcription of [this gene product] [ExTRI, GEREDB; PMID 10233885, 17347301]
- ATF4 (Cyclic AMP-dependent transcription factor ATF-4) induces transcription of [this gene product] [ExTRI, GEREDB; PMID 17347301]
- CEBPB (CCAAT/enhancer-binding protein beta) induces transcription of [this gene product] [ExTRI; PMID 8756629]
- CEBPD (CCAAT/enhancer-binding protein delta) induces transcription of [this gene product] [ExTRI, GEREDB; PMID 8756629]
- NFE2L2 (Nuclear factor erythroid 2-related factor 2) induces transcription of [this gene product] [ExTRI; PMID 17263901]
- SP1 (Transcription factor Sp1) induces transcription of [this gene product] [ExTRI; PMID 17634217]
- TBP (TATA-box-binding protein) induces transcription of [this gene product] [ExTRI; PMID 10989187]
- Transcription factors without a cited paper, each regulates transcription of [this gene product]: CTCF, EGR1, STAT1, TFAP2C [PAZAR, DoRothEA confidence D]

Target: ELANE
Identifier: P08246
Protein name: Neutrophil elastase